# Polyketide sugar unit biosynthesis - Acetobacter tropicalis
KEGG pathway ato00523
Organism: Acetobacter tropicalis (Prokaryotes > Bacteria > Alphaproteobacteria > Acetobacter)
The steps and any description are KEGG's general ones. This genome's genes are matched to them by orthology.
Class: Metabolism > Metabolism of terpenoids and polyketides

## dTDP-L-Rha biosynthesis, Glc-1P => dTDP-L-Rha (module M00793, complete in this genome)
(1) D-Glucose 1-phosphate => dTDP-glucose. dTTP + D-Glucose 1-phosphate <=> Diphosphate + dTDP-glucose (R02328, EC 2.7.7.24). Catalysed by glucose-1-phosphate thymidylyltransferase: rfbA (CIW82_03535).
(2) dTDP-glucose => dTDP-4-oxo-6-deoxy-D-glucose. dTDP-glucose <=> dTDP-4-oxo-6-deoxy-D-glucose + H2O (R06513, EC 4.2.1.46). Catalysed by dTDP-glucose 4,6-dehydratase: rfbB (CIW82_03530).
(3) dTDP-4-oxo-6-deoxy-D-glucose <=> dTDP-4-dehydro-beta-L-rhamnose (R06514, EC 5.1.3.13). Catalysed by dTDP-4-dehydrorhamnose 3,5-epimerase: CIW82_00895, rfbC (CIW82_03540).
(4) dTDP-4-dehydro-beta-L-rhamnose => dTDP-L-rhamnose. dTDP-L-rhamnose + NADP+ <=> dTDP-4-dehydro-beta-L-rhamnose + NADPH + H+ (R02777, EC 1.1.1.133). Catalysed by dTDP-4-dehydrorhamnose reductase: rfbD (CIW82_03545).

## Modules complete in this genome
  dTDP-L-Rha biosynthesis, Glc-1P => dTDP-L-Rha (M00793)
